A pathway in Rattus norvegicus.

Interactions:
- Glucose -> Ins2
- Ins2 -| [Proteolysis]
- Ins2 -| [Ketogenesis]
- Ins2 -> [Glycolysis]
- Ins2 -| [Lipolysis]
- Ins2 -> Bile salts

Also drawn, without a connecting line: Methionine; Tyrosine; valine; Citrulline; Histidine; Pyruvate; Ornithine; Lysine; Malate; Phenylalanine; Lactate; Glycerol; B-OH-butyrate; Isoleucine; GCA; GCDCA; TCDCA; Hippuric acid; Hypoxanthine

Genes and proteins (1): Ins2

Metabolites: Glycerol, Isoleucine, Methionine, GCA, Glucose, Ornithine, Lactate, Arginine, Hypoxanthine, Histidine, B-OH-butyrate, GCDCA, Pyruvate, TCDCA, Malate, Tyrosine, Phenylalanine, Citrulline, Lysine, Hippuric acid, valine

Pathway name: Glucose homeostasis
Rattus norvegicus pathway, WikiPathways WP661
This pathway was inferred from Homo sapiens pathway WP661.gpml (WP661_r141773) with a 100.0% conversion rate.
Classified as: glucose homeostasis pathway

An organism-level overview of Glucose homeostasis. At this moment the focus is on metabolites that can be measured in the plasma, but it would be nice to show the interaction between the different organs (Adipose tissue, Liver, Intestine, Muscle) as well as the involvement of hormones other than insulin

Linked pathways: Glycolysis; Lipolysis; Ketogenesis; Proteolysis
Diagram labels: Insulin
References:
- Shaham O et al. (2008) Metabolic profiling of the human response to a glucose challenge reveals distinct axes of insulin sensitivity. Mol Syst Biol. PMID 18682704